Organism: Gossypium hirsutum
Source: MapMan bin assignment (PLAZA 5.0)

Subgroup 1 (2):
Gohir.A03G210100, Gohir.D02G231700

Subgroup 2 (2):
Gohir.A09G176200, Gohir.D09G171900

Chaperone (5):
Gohir.A01G200400, Gohir.A04G055300, Gohir.A13G037000, Gohir.D01G190500, Gohir.D13G035300

Co-chaperone (2):
Gohir.D02G092000, Gohir.A03G078312

Diphthine methyl ester synthase (2):
Gohir.D08G020900, Gohir.A08G010500

Synthetase (2):
Gohir.A11G246900 Gohir.D11G257100

Diphthine amidation accessory (2):
Gohir.A09G171200, Gohir.D09G166900

MapMan bin: Protein biosynthesis > translation elongation > eEF2 mRNA-translocation factor activity > regulatory eEF2 diphthamide-modification
Identifier: 17.5.2.2
Parent bin: Protein biosynthesis > translation elongation > eEF2 mRNA-translocation factor activity
Child terms with annotated genes: Protein biosynthesis > translation elongation > eEF2 mRNA-translocation factor activity > regulatory eEF2 diphthamide-modification > diphthamide biosynthesis protein (DPH1) (2); Protein biosynthesis > translation elongation > eEF2 mRNA-translocation factor activity > regulatory eEF2 diphthamide-modification > diphthamide biosynthesis protein (DPH2) (2); Protein biosynthesis > translation elongation > eEF2 mRNA-translocation factor activity > regulatory eEF2 diphthamide-modification > diphthamide biosynthesis chaperone (DPH3) (5); Protein biosynthesis > translation elongation > eEF2 mRNA-translocation factor activity > regulatory eEF2 diphthamide-modification > diphthamide biosynthesis co-chaperone (DPH4) (2); Protein biosynthesis > translation elongation > eEF2 mRNA-translocation factor activity > regulatory eEF2 diphthamide-modification > diphthine methyl ester synthase (DPH5) (2); Protein biosynthesis > translation elongation > eEF2 mRNA-translocation factor activity > regulatory eEF2 diphthamide-modification > diphthamide synthetase (DPH6) (2); Protein biosynthesis > translation elongation > eEF2 mRNA-translocation factor activity > regulatory eEF2 diphthamide-modification > diphthine amidation accessory protein (DPH7) (2)
